Folate metabolism in Paeniclostridium sordellii SSCC18392
Subsystem of AGORA2 Paeniclostridium sordellii SSCC18392, a genome-scale metabolic model of Paeniclostridium sordellii SSCC18392, version 2.01. It holds 23 reactions and 17 genes.
Reactions are grouped by the subsystem they have in other AGORA2 strains.

1. 4-amino-4-deoxychorismate synthase, EC 2.6.1.85
   chorismate + L-glutamine => 4-amino-4-deoxychorismate + L-glutamate  (cytoplasm)
   Genes: Paeniclostridium_sordellii_SSCC18392__.RAST.CDS.1780 or Paeniclostridium_sordellii_SSCC18392__.RAST.CDS.1359 or Paeniclostridium_sordellii_SSCC18392__.RAST.CDS.1358
   MetaNetX MNXR30623

2. 4-aminobenzoate synthase, EC 4.1.3.38
   4-amino-4-deoxychorismate => 4-Aminobenzoate + H+ + Pyruvate  (cytoplasm)
   Genes: Paeniclostridium_sordellii_SSCC18392__.RAST.CDS.1357
   MetaNetX MNXR467

3. dihydropteroate synthase, EC 2.5.1.15
   2-Amino-4-hydroxy-6-hydroxymethyl-7,8-dihydropteridine + 4-Aminobenzoate => Dihydropteroate + H2O  (cytoplasm)
   Genes: Paeniclostridium_sordellii_SSCC18392__.RAST.CDS.1354
   MetaNetX MNXR1587

4. dihydrofolate synthase, EC 6.3.2.12
   ATP + Dihydropteroate + L-glutamate => ADP + 7,8-Dihydrofolate + H+ + phosphate  (cytoplasm)
   Genes: Paeniclostridium_sordellii_SSCC18392__.RAST.CDS.2747 and Paeniclostridium_sordellii_SSCC18392__.RAST.CDS.2747
   MetaNetX MNXR32670

5. dihydrofolate reductase, EC 1.5.1.3
   7,8-Dihydrofolate + NADP+ <=> Folate + NADPH  (cytoplasm)
   Genes: Paeniclostridium_sordellii_SSCC18392__.RAST.CDS.1673
   MetaNetX MNXR2269

6. Dihydrofolate Reductase, EC 1.5.1.3
   7,8-Dihydrofolate + H+ + NADPH <=> NADP+ + 5,6,7,8-Tetrahydrofolate  (cytoplasm)
   Genes: Paeniclostridium_sordellii_SSCC18392__.RAST.CDS.1673
   Rhea 15012; KEGG R00939; MetaNetX MNXR97401

7. TetrahydrofolateL-glutamate gamma-ligase (ADP-forming), EC 6.3.2.17
   ATP + L-glutamate + 5,6,7,8-Tetrahydrofolate => ADP + H+ + phosphate + Tetrahydrofolyl-[Glu](2)  (cytoplasm)
   Genes: Paeniclostridium_sordellii_SSCC18392__.RAST.CDS.2747 and Paeniclostridium_sordellii_SSCC18392__.RAST.CDS.2747
   MetaNetX MNXR82872

8. Formate-Tetrahydrofolate Ligase, EC 6.3.2.17
   ATP + Formate + 5,6,7,8-Tetrahydrofolate => 10-Formyltetrahydrofolate + ADP + phosphate  (cytoplasm)
   Genes: Paeniclostridium_sordellii_SSCC18392__.RAST.CDS.2905
   MetaNetX MNXR2319

9. Folylpolyglutamate Synthetase (10Fthf), EC 6.3.2.17
   10-Formyltetrahydrofolate + ATP + 4 L-glutamate => 10-formyltetrahydrofolate-[Glu](5) + ADP + 3 H2O + H+ + phosphate  (cytoplasm)
   Genes: Paeniclostridium_sordellii_SSCC18392__.RAST.CDS.2747 and Paeniclostridium_sordellii_SSCC18392__.RAST.CDS.2747
   MetaNetX MNXR81305

10. Methenyltetrahydrofolate Cyclohydrolase, EC 3.5.4.9
   H2O + 5,10-Methenyltetrahydrofolate <=> 10-Formyltetrahydrofolate + H+  (cytoplasm)
   Genes: Paeniclostridium_sordellii_SSCC18392__.RAST.CDS.2905 or (Paeniclostridium_sordellii_SSCC18392__.RAST.CDS.2907 and Paeniclostridium_sordellii_SSCC18392__.RAST.CDS.2907)
   Rhea 23703; KEGG R01655; MetaNetX MNXR101748

11. Glutamate formiminotransferase (EC 2.1.2.5) @ Glutamate formyltransferase
   5-Formiminotetrahydrofolate + L-glutamate <=> N-Formimidoyl-L-glutamate + H+ + 5,6,7,8-Tetrahydrofolate  (cytoplasm)
   Genes: Paeniclostridium_sordellii_SSCC18392__.RAST.CDS.2208
   MetaNetX MNXR32839

12. dihydropteroate synthase, EC 2.5.1.15
   2-Amino-4-hydroxy-6-hydroxymethyl-7,8-dihydropteridine diphosphate + 4-Aminobenzoate => Dihydropteroate + Diphosphate  (cytoplasm)
   Genes: Paeniclostridium_sordellii_SSCC18392__.RAST.CDS.1354
   MetaNetX MNXR69004

13. alkaline phosphatase (Dihydroneopterin), EC 3.1.3.1
   7,8-dihydroneopterin 3-triphosphate(4-) + 3 H2O => Dihydroneopterin + 2 H+ + 3 phosphate  (cytoplasm)
   MetaNetX MNXR603

14. dihydroneopterin aldolase, EC 4.1.2.25
   Dihydroneopterin => 2-Amino-4-hydroxy-6-hydroxymethyl-7,8-dihydropteridine + glycolaldehyde  (cytoplasm)
   Genes: Paeniclostridium_sordellii_SSCC18392__.RAST.CDS.1353
   MetaNetX MNXR1567

15. 2-amino-4-hydroxy-6-hydroxymethyldihydropteridine diphosphokinase, EC 2.7.6.3
   2-Amino-4-hydroxy-6-hydroxymethyl-7,8-dihydropteridine + ATP => 2-Amino-4-hydroxy-6-hydroxymethyl-7,8-dihydropteridine diphosphate + AMP + H+  (cytoplasm)
   Genes: Paeniclostridium_sordellii_SSCC18392__.RAST.CDS.1352
   MetaNetX MNXR55638

16. Formiminotetrahydrofolate Cyclodeaminase (Ec 4.3.1.4), EC 3.2.1.18
   5-Formiminotetrahydrofolate + 2 H+ <=> 5,10-Methenyltetrahydrofolate + Ammonium  (cytoplasm)
   Genes: Paeniclostridium_sordellii_SSCC18392__.RAST.CDS.2206 or Paeniclostridium_sordellii_SSCC18392__.RAST.CDS.2906
   MetaNetX MNXR82885

17. Methylenetetrahydrofolate Dehydrogenase (NADP), EC 1.5.1.5
   5,10-Methylenetetrahydrofolate + NADP+ <=> 5,10-Methenyltetrahydrofolate + NADPH  (cytoplasm)
   Genes: Paeniclostridium_sordellii_SSCC18392__.RAST.CDS.2907 and Paeniclostridium_sordellii_SSCC18392__.RAST.CDS.2907
   Rhea 22815; KEGG R01220; MetaNetX MNXR101749

18. 5-Formethyltetrahydrofolate Cyclo-Ligase, EC 6.3.3.2
   5-formyltetrahydrofolate(2-) + ATP => ADP + 5,10-Methenyltetrahydrofolate + phosphate  (cytoplasm)
   Genes: Paeniclostridium_sordellii_SSCC18392__.RAST.CDS.3325
   Rhea 10491; KEGG R02301; MetaNetX MNXR99668

19. methylenetetrahydrofolate reductase NADPH2, EC 1.5.1.20
   5-Methyltetrahydrofolate + NADP+ <=> 2 H+ + 5,10-Methylenetetrahydrofolate + NADPH  (cytoplasm)
   Genes: Paeniclostridium_sordellii_SSCC18392__.RAST.CDS.2909
   MetaNetX MNXR3645

20. GTP 7, 8-8, 9-Dihydrolase, EC 3.5.4.16
   GTP + H2O => Formamidopyrimidine nucleoside triphosphate  (cytoplasm)
   Genes: Paeniclostridium_sordellii_SSCC18392__.RAST.CDS.1355
   MetaNetX MNXR2834

21. Formamidopyrimidine Nucleoside Triphosphate 7, 8-8, 9-Dihydrolase, EC 3.5.4.16
   Formamidopyrimidine nucleoside triphosphate + H2O => 2,5-Diaminopyrimidine nucleoside triphosphate + Formate + H+  (cytoplasm)
   Genes: Paeniclostridium_sordellii_SSCC18392__.RAST.CDS.1355
   MetaNetX MNXR85297

22. GTP 7, 8-8, 9-Dihydrolase, EC 3.5.4.16
   2,5-Diaminopyrimidine nucleoside triphosphate => 2,5-Diamino-6-(5-triphosphoryl-3,4-trihydroxy-2-oxopentyl)- amino-4-oxopyrimidine  (cytoplasm)
   Genes: Paeniclostridium_sordellii_SSCC18392__.RAST.CDS.1355
   MetaNetX MNXR74388

23. 2-Amino-4-Hydroxy-6- (Erythro-1, 2, 3-Trihydroxypropyl) Dihydropteridine Triphosphate 7, 8-8, 9-Dihydrolase, EC 3.5.4.16
   7,8-dihydroneopterin 3-triphosphate(4-) + H2O => 2,5-Diamino-6-(5-triphosphoryl-3,4-trihydroxy-2-oxopentyl)- amino-4-oxopyrimidine  (cytoplasm)
   Genes: Paeniclostridium_sordellii_SSCC18392__.RAST.CDS.1355
   MetaNetX MNXR74304